Lipid metabolism > fatty acid biosynthesis > endoplasmic reticulum-localized fatty acid elongase (FAE) system > fatty acid elongation complex > condensing enzyme activities
Solanum lycopersicum, MapMan bin assignment (PLAZA 5.0)

Identifier: 5.1.6.1.4
Parent bin: Lipid metabolism > fatty acid biosynthesis > endoplasmic reticulum-localized fatty acid elongase (FAE) system > fatty acid elongation complex
Child terms with annotated genes: Lipid metabolism > fatty acid biosynthesis > endoplasmic reticulum-localized fatty acid elongase (FAE) system > fatty acid elongation complex > condensing enzyme activities > 3-ketoacyl-CoA synthase (KCS) (22); Lipid metabolism > fatty acid biosynthesis > endoplasmic reticulum-localized fatty acid elongase (FAE) system > fatty acid elongation complex > condensing enzyme activities > condensing enzyme (ELO) (8)

Lipid metabolism > fatty acid biosynthesis > endoplasmic reticulum-localized fatty acid elongase (FAE) system > fatty acid elongation complex > condensing enzyme activities > 3-ketoacyl-CoA synthase (KCS) (22):
CER6 LOC101244691 LOC101246151 LOC101252583 LOC101255567 LOC101258036 LOC101260402 LOC101262214 LOC101262858 LOC101263606 LOC101267160 LOC101268230 LOC101268510 LOC101268746 Solyc02g063140.4 Solyc05g009280.4 Solyc06g053870.4 Solyc06g053890.1 Solyc06g053900.4 Solyc08g067260.4 Solyc11g072980.1 Solyc12g006820.1

Lipid metabolism > fatty acid biosynthesis > endoplasmic reticulum-localized fatty acid elongase (FAE) system > fatty acid elongation complex > condensing enzyme activities > condensing enzyme (ELO) (8):
LOC101253978 LOC101263656 LOC104645217 Solyc01g104180.2 Solyc07g018240.1 Solyc07g018250.1 Solyc10g046810.1 Solyc10g046830.2
